NADH dehydrogenase in Melioribacter roseus P3M-2

Genome GCF_000279145.1 (Other_Bacteria); 14 of 15 orthologous groups present.

- NuoB, NADH:ubiquinone oxidoreductase 20 kD subunit (chain B) or related Fe-S oxidoreductase (COG0377; EC 7.1.1.2): MROS_RS00845 (WP_014854840.1, 169 aa), MROS_RS12230 (WP_014857038.1, 163 aa)
  a ubiquinone + NADH + 5 H(+)(in) = a ubiquinol + NAD(+) + 4 H(+)(out)
- NuoD, NADH:ubiquinone oxidoreductase 49 kD subunit (chain D) (COG0649; EC 7.1.1.2): MROS_RS00835 (WP_014854838.1, 416 aa), MROS_RS12220 (WP_014857036.1, 371 aa)
  a ubiquinone + NADH + 5 H(+)(in) = a ubiquinol + NAD(+) + 4 H(+)(out)
- NuoK, NADH:ubiquinone oxidoreductase subunit 11 or 4L (chain K) (COG0713; EC 7.1.1.2): MROS_RS00725 (WP_014854818.1, 102 aa), MROS_RS12200 (WP_041356078.1, 102 aa)
  a ubiquinone + NADH + 5 H(+)(in) = a ubiquinol + NAD(+) + 4 H(+)(out)
- NuoA, NADH:ubiquinone oxidoreductase subunit 3 (chain A) (COG0838; EC 7.1.1.2): MROS_RS00850 (WP_014854841.1, 122 aa), MROS_RS12235 (WP_014857039.1, 136 aa)
  a ubiquinone + NADH + 5 H(+)(in) = a ubiquinol + NAD(+) + 4 H(+)(out)
- NuoJ, NADH:ubiquinone oxidoreductase subunit 6 (chain J) (COG0839; EC 7.1.1.2): MROS_RS00730 (WP_014854819.1, 169 aa), MROS_RS12205 (WP_014857033.1, 169 aa)
  a ubiquinone + NADH + 5 H(+)(in) = a ubiquinol + NAD(+) + 4 H(+)(out)
- NuoC, NADH:ubiquinone oxidoreductase 27 kD subunit (chain C) (COG0852; EC 7.1.1.2): MROS_RS00840 (WP_014854839.1, 163 aa), MROS_RS12225 (WP_014857037.1, 176 aa)
  a ubiquinone + NADH + 5 H(+)(in) = a ubiquinol + NAD(+) + 4 H(+)(out)
- NuoH, NADH:ubiquinone oxidoreductase subunit 1 (chain H) (COG1005; EC 7.1.1.2): MROS_RS10485 (WP_014856697.1, 343 aa), MROS_RS12215 (WP_014857035.1, 355 aa)
  a ubiquinone + NADH + 5 H(+)(in) = a ubiquinol + NAD(+) + 4 H(+)(out)
- NuoN, NADH:ubiquinone oxidoreductase subunit 2 (chain N) (COG1007; EC 7.1.1.2): MROS_RS00700 (WP_041355663.1, 476 aa), MROS_RS12185 (WP_014857029.1, 503 aa)
  a ubiquinone + NADH + 5 H(+)(in) = a ubiquinol + NAD(+) + 4 H(+)(out)
- NuoM, NADH:ubiquinone oxidoreductase subunit 4 (chain M) (COG1008; EC 7.1.1.2): MROS_RS00715 (WP_041355665.1, 507 aa), MROS_RS12190 (WP_014857030.1, 532 aa)
  a ubiquinone + NADH + 5 H(+)(in) = a ubiquinol + NAD(+) + 4 H(+)(out)
- NuoL, Membrane H+-translocase/NADH:ubiquinone oxidoreductase subunit 5 (chain L)/Multisubunit Na+/H+ antiporter, MnhA subunit (COG1009; EC 7.1.1.2): MROS_RS00720 (WP_014854817.1, 646 aa), MROS_RS12195 (WP_041356077.1, 695 aa)
  a ubiquinone + NADH + 5 H(+)(in) = a ubiquinol + NAD(+) + 4 H(+)(out)
- NuoG, NADH dehydrogenase/NADH:ubiquinone oxidoreductase 75 kD subunit (chain G) (COG1034; EC 7.1.1.2): MROS_RS10480 (WP_014856696.1, 550 aa)
  a ubiquinone + NADH + 5 H(+)(in) = a ubiquinol + NAD(+) + 4 H(+)(out)
- NuoI, Formate hydrogenlyase subunit 6/NADH:ubiquinone oxidoreductase 23 kD subunit (chain I) (COG1143; EC 7.1.1.2): MROS_RS04075 (WP_014855465.1, 100 aa), MROS_RS08505 (WP_014856319.1, 520 aa), MROS_RS10490 (WP_014856698.1, 164 aa), MROS_RS12210 (WP_014857034.1, 182 aa), MROS_RS15665 (WP_014855380.1, 69 aa)
  a ubiquinone + NADH + 5 H(+)(in) = a ubiquinol + NAD(+) + 4 H(+)(out)
- NuoF, NADH:ubiquinone oxidoreductase, NADH-binding 51 kD subunit (chain F) (COG1894; EC 7.1.1.2): MROS_RS00825 (WP_014854836.1, 442 aa), MROS_RS03300 (WP_014855315.1, 634 aa), MROS_RS12750 (WP_014857141.1, 661 aa), MROS_RS12780 (WP_014857147.1, 560 aa)
  a ubiquinone + NADH + 5 H(+)(in) = a ubiquinol + NAD(+) + 4 H(+)(out)
- NuoE, NADH:ubiquinone oxidoreductase 24 kD subunit (chain E) (COG1905; EC 7.1.1.2): MROS_RS00830 (WP_014854837.1, 157 aa), MROS_RS03295 (WP_014855314.1, 672 aa), MROS_RS03305 (WP_014855316.1, 170 aa), MROS_RS12745 (WP_014857140.1, 156 aa), MROS_RS12780 (WP_014857147.1, 560 aa)
  a ubiquinone + NADH + 5 H(+)(in) = a ubiquinol + NAD(+) + 4 H(+)(out)
Not found in this genome: NDUFA12 (COG3761)
